1,6-anhydro-N-acetylmuramate degradation in Gemmatirosa kalamazoonensis

Class: Amino-sugar metabolism. Proteins placed by automatic annotation (unreviewed entries).

Member: anhydro-N-acetylmuramic acid kinase (EC 2.7.1.170). Genes: anmK (J421_2839, W0RHX2)
  1,6-anhydro-N-acetyl-beta-muramate + ATP + H2O = N-acetyl-D-muramate 6-phosphate + ADP + H(+) [RHEA:24952]
